# Thiamine metabolism - Micromonas pusilla
KEGG pathway mpp00730
Organism: Micromonas pusilla (Eukaryotes > Plants > Green algae > Mamiellophyceae)
Projected from a reference pathway through KEGG orthologs, so not all of it need apply to this organism.
Class: Metabolism > Metabolism of cofactors and vitamins

Thiamine salvage pathway, HMP/HET => TMP (module M00899, partly present)
(1) 5-(2-Hydroxyethyl)-4-methylthiazole => 4-Methyl-5-(2-phosphooxyethyl)thiazole. Reaction R04448. No gene is listed for this step.
(2) New starting compound: 4-Amino-5-hydroxymethyl-2-methylpyrimidine => 4-Amino-2-methyl-5-(phosphooxymethyl)pyrimidine. ATP + 4-Amino-5-hydroxymethyl-2-methylpyrimidine <=> ADP + 4-Amino-2-methyl-5-(phosphooxymethyl)pyrimidine (R03471, EC 2.7.1.49). Catalysed by hydroxymethylpyrimidine kinase / phosphomethylpyrimidine kinase / thiamine-phosphate diphosphorylase: MICPUCDRAFT_52893.
(3) 4-Amino-2-methyl-5-(phosphooxymethyl)pyrimidine => 4-Amino-5-hydroxymethyl-2-methylpyrimidine diphosphate. ATP + 4-Amino-2-methyl-5-(phosphooxymethyl)pyrimidine <=> ADP + 4-Amino-5-hydroxymethyl-2-methylpyrimidine diphosphate (R04509, EC 2.7.4.7). Catalysed by hydroxymethylpyrimidine kinase / phosphomethylpyrimidine kinase / thiamine-phosphate diphosphorylase: MICPUCDRAFT_52893.
(4) 4-Amino-5-hydroxymethyl-2-methylpyrimidine diphosphate + 4-Methyl-5-(2-phosphooxyethyl)thiazole => Thiamin monophosphate. 4-Amino-5-hydroxymethyl-2-methylpyrimidine diphosphate + 4-Methyl-5-(2-phosphooxyethyl)thiazole <=> Diphosphate + Thiamin monophosphate (R03223, EC 2.5.1.3). Catalysed by hydroxymethylpyrimidine kinase / phosphomethylpyrimidine kinase / thiamine-phosphate diphosphorylase: MICPUCDRAFT_52893.

Further reactions
  4-Amino-5-hydroxymethyl-2-methylpyrimidine diphosphate + 2-(2-Carboxy-4-methylthiazol-5-yl)ethyl phosphate => Thiamin monophosphate. 4-Amino-5-hydroxymethyl-2-methylpyrimidine diphosphate + 2-(2-Carboxy-4-methylthiazol-5-yl)ethyl phosphate <=> Thiamin monophosphate + Diphosphate + CO2 (R10712, EC 2.5.1.3). Catalysed by hydroxymethylpyrimidine kinase / phosphomethylpyrimidine kinase / thiamine-phosphate diphosphorylase: MICPUCDRAFT_52893.
  Thiamin monophosphate => Thiamine. Thiamin monophosphate + H2O <=> Thiamine + Orthophosphate (R02135, EC 3.1.3.100). Catalysed by ribosome biogenesis GTPase / thiamine phosphate phosphatase: MICPUCDRAFT_3826.
  Thiamine => Thiamin diphosphate. ATP + Thiamine <=> AMP + Thiamin diphosphate (R00619, EC 2.7.6.2). Catalysed by thiamine pyrophosphokinase: MICPUCDRAFT_6378.
  Thiamin diphosphate => Thiamin monophosphate. Thiamin diphosphate + H2O <=> Thiamin monophosphate + Orthophosphate (R00615, EC 3.6.1.-). Catalysed by ribosome biogenesis GTPase / thiamine phosphate phosphatase: MICPUCDRAFT_3826.
  Thiamin triphosphate => Thiamin diphosphate. Thiamin triphosphate + H2O <=> Thiamin diphosphate + Orthophosphate (R00618, EC 3.6.1.28). Catalysed by thiamine-triphosphatase: MICPUCDRAFT_50547.
  Thiamin diphosphate => Thiamin triphosphate. Thiamin diphosphate + ADP <=> Thiamin triphosphate + AMP (R11319, EC 2.7.4.3). Catalysed by adenylate kinase: MICPUCDRAFT_17674, MICPUCDRAFT_19341, MICPUCDRAFT_32766, MICPUCDRAFT_41274, MICPUCDRAFT_67168.
  Thiamine => 4-Amino-5-hydroxymethyl-2-methylpyrimidine + 5-(2-Hydroxyethyl)-4-methylthiazole. Thiamine + H2O <=> 4-Amino-5-hydroxymethyl-2-methylpyrimidine + 5-(2-Hydroxyethyl)-4-methylthiazole + H+ (R02133, EC 3.5.99.2). Catalysed by thiaminase (transcriptional activator TenA): JGI:MicpuC2_52894 (MICPUCDRAFT_52894).
  4-Amino-5-aminomethyl-2-methylpyrimidine => 4-Amino-5-hydroxymethyl-2-methylpyrimidine. 4-Amino-5-aminomethyl-2-methylpyrimidine + H2O <=> 4-Amino-5-hydroxymethyl-2-methylpyrimidine + Ammonia (R09993, EC 3.5.99.2). Catalysed by thiaminase (transcriptional activator TenA): JGI:MicpuC2_52894.
  D-Glyceraldehyde 3-phosphate + Pyruvate => 1-Deoxy-D-xylulose 5-phosphate. Pyruvate + D-Glyceraldehyde 3-phosphate <=> 1-Deoxy-D-xylulose 5-phosphate + CO2 (R05636, EC 2.2.1.7). Catalysed by 1-deoxy-D-xylulose-5-phosphate synthase: MICPUCDRAFT_24848.
  [Enzyme]-cysteine + L-Cysteine => [Enzyme]-S-sulfanylcysteine. [Enzyme]-cysteine + L-Cysteine <=> [Enzyme]-S-sulfanylcysteine + L-Alanine (R07460, EC 2.8.1.7). Catalysed by cysteine desulfurase: MICPUCDRAFT_15684, MICPUCDRAFT_21333.
